Chloroalkane and chloroalkene degradation in unclassified Agathobaculum (metagenomic species pangenome msp_0650)
Subsystem of Gut microbiome atlas model msp_0650, a genome-scale metabolic model of unclassified Agathobaculum (metagenomic species pangenome msp_0650). It holds 5 reactions.
The model file names no subsystems; reactions are grouped by the subsystem or pathway that their identifiers have in BiGG, VMH, KEGG or MetaCyc, so a group may be only a fragment of its pathway.

reaction | equation | compartment | EC | gene rule | PMID
Chloroacetaldehyde:NAD+ oxidoreductase | H2O + NAD + 2-Chloroethanal => NADH + 2 H+ + Chloroacetic acid | cytosol | 1.2.1.3 | - | -
trans-3-Chloro-2-propene-1-ol:NAD+ oxidoreductase | NAD + trans-3-Chloro-2-propene-1-ol <=> NADH + H+ + 3-Chloroallyl aldehyde | cytosol | 1.1.1.1 | - | -
rxn03552 | H2O + 3-Chloroallyl aldehyde => 3 H+ + trans-3-Chloroacrylic acid | cytosol | 1.2.1.3 | - | -
cis-3-Chloro-2-propene-1-ol:NAD+ oxidoreductase | NAD + cis-3-Chloro-2-propene-1-ol <=> NADH + H+ + cis-3-Chloroallyl aldehyde | cytosol | 1.1.1.1 | - | -
rxn06890 | H2O + cis-3-Chloroallyl aldehyde => 3 H+ + cis-3-Chloroacrylic acid | cytosol | 1.2.1.3 | - | -